Organism: Komagataeibacter diospyri. Proteins placed by automatic annotation (unreviewed entries).

Sub-pathway: FMN from riboflavin (ATP route)
Step 1 of 1: riboflavin kinase (EC 2.7.1.26); FAD synthase (EC 2.7.7.2). Genes: ribF (MSKU9_1726, A0A4P5NZZ7)
  riboflavin + ATP = FMN + ADP + H(+) [RHEA:14357]
  FMN + ATP + H(+) = FAD + diphosphate [RHEA:17237]

Pathway: FMN biosynthesis (cofactor biosynthesis) in Komagataeibacter diospyri.
